A KEGG organism pathway
Organism: Mustela putorius furo (domestic ferret) (Eukaryotes > Animals > Mammals > Carnivora)
Derived from the reference map by orthology, which does not show that the pathway is active here.

Reaction sequence 1
1) L-Tyrosine => 3-(4-Hydroxyphenyl)pyruvate. L-Tyrosine + 2-Oxoglutarate <=> 3-(4-Hydroxyphenyl)pyruvate + L-Glutamate (R00734, EC 2.6.1.1, 2.6.1.5). Catalysed by tyrosine aminotransferase: TAT (101674357); aspartate aminotransferase, cytoplasmic: GOT1 (101684305); aspartate aminotransferase, mitochondrial: GOT2 (101676462). Alternatively: L-Tyrosine + H2O + Oxygen <=> 3-(4-Hydroxyphenyl)pyruvate + Ammonia + Hydrogen peroxide (R00729, EC 1.4.3.2). Catalysed by L-amino-acid oxidase: 101679701, IL4I1 (101682166).
2) 3-(4-Hydroxyphenyl)pyruvate => Homogentisate. 3-(4-Hydroxyphenyl)pyruvate + Oxygen <=> Homogentisate + CO2 (R02521, EC 1.13.11.27). Catalysed by 4-hydroxyphenylpyruvate dioxygenase: HPD (101682476).
3) Homogentisate => 4-Maleylacetoacetate. Homogentisate + Oxygen <=> 4-Maleylacetoacetate (R02519, EC 1.13.11.5). Catalysed by homogentisate 1,2-dioxygenase: HGD (101691394).
4) 4-Maleylacetoacetate <=> 4-Fumarylacetoacetate (R03181, EC 5.2.1.2). Catalysed by maleylacetoacetate isomerase: GSTZ1 (101671449).
5) 4-Fumarylacetoacetate => Acetoacetate + Fumarate. Acetoacetate + Fumarate <=> 4-Fumarylacetoacetate + H2O (R01364, EC 3.7.1.2). Catalysed by fumarylacetoacetase: FAH (101678003).

Reaction sequence 2
1) L-Tyrosine => 3,4-Dihydroxy-L-phenylalanine. L-Tyrosine + Oxygen <=> 3,4-Dihydroxy-L-phenylalanine + H2O (R00731, EC 1.14.18.1). Catalysed by tyrosinase: TYR (101683509). Alternatively: Tetrahydrobiopterin + L-Tyrosine + Oxygen <=> 3,4-Dihydroxy-L-phenylalanine + Dihydrobiopterin + H2O (R01815, EC 1.14.16.2). Catalysed by tyrosine 3-monooxygenase: TH (101682802).
2) 3,4-Dihydroxy-L-phenylalanine => Dopamine. 3,4-Dihydroxy-L-phenylalanine <=> Dopamine + CO2 (R02080, EC 4.1.1.28). Catalysed by aromatic-L-amino-acid/L-tryptophan decarboxylase: DDC (101690389).
3) Dopamine => L-Noradrenaline. Dopamine + 2 Ascorbate + Oxygen <=> L-Noradrenaline + 2 Monodehydroascorbate + H2O (R02535, EC 1.14.17.1). Catalysed by dopamine beta-monooxygenase: DBH (101687995).
4) L-Noradrenaline => L-Adrenaline. S-Adenosyl-L-methionine + L-Noradrenaline <=> S-Adenosyl-L-homocysteine + L-Adrenaline (R02533, EC 2.1.1.28). Catalysed by phenylethanolamine N-methyltransferase: PNMT (101694546).

Reaction sequence 3
1) L-Tyrosine => 3-Iodo-L-tyrosine. Hydroiodic acid + 3-Iodo-L-tyrosine <=> Iodine + L-Tyrosine (R03539, EC 1.11.1.8). Catalysed by thyroid peroxidase: TPO (101677724).
2) 3-Iodo-L-tyrosine => 3,5-Diiodo-L-tyrosine. Hydroiodic acid + 3,5-Diiodo-L-tyrosine <=> 3-Iodo-L-tyrosine + Iodine (R03973, EC 1.11.1.8). Catalysed by thyroid peroxidase: TPO.
3) 3,5-Diiodo-L-tyrosine => Triiodothyronine. 3-Iodo-L-tyrosine + 3,5-Diiodo-L-tyrosine + Hydrogen peroxide <=> Triiodothyronine + Dehydroalanine + 2 H2O (R03953, EC 1.11.1.8). Catalysed by thyroid peroxidase: TPO.
4) From the product of step 2: 3,5-Diiodo-L-tyrosine => Thyroxine. 2 3,5-Diiodo-L-tyrosine + Hydrogen peroxide <=> Thyroxine + Dehydroalanine + 2 H2O (R03208, EC 1.11.1.8). Catalysed by thyroid peroxidase: TPO.

Further reactions
  3,4-Dihydroxyphenylacetaldehyde => 3,4-Dihydroxyphenylacetate. 3,4-Dihydroxyphenylacetaldehyde + NAD+ + H2O <=> 3,4-Dihydroxyphenylacetate + NADH + H+ (R03300, EC 1.2.1.5). Catalysed by aldehyde dehydrogenase (NAD(P)+): 101678783, ALDH3B1 (101679285), 101674738, 101681091, 101688306, ALDH3A1 (101682101).
  3,4-Dihydroxyphenylacetate => Homovanillate. S-Adenosyl-L-methionine + 3,4-Dihydroxyphenylacetate <=> S-Adenosyl-L-homocysteine + Homovanillate (R03304, EC 2.1.1.6). Catalysed by catechol O-methyltransferase: COMT (101691541), LRTOMT (101690693).
  3,4-Dihydroxyphenylacetaldehyde => 3,4-Dihydroxyphenylacetate. 3,4-Dihydroxyphenylacetaldehyde + NADP+ + H2O <=> 3,4-Dihydroxyphenylacetate + NADPH + H+ (R03302, EC 1.2.1.5). Catalysed by aldehyde dehydrogenase (NAD(P)+): 101678783, ALDH3B1, 101674738, 101681091, 101688306, ALDH3A1.
  L-Dopachrome <=> 5,6-Dihydroxyindole-2-carboxylate (R03673, EC 5.3.3.12). Catalysed by dopachrome tautomerase: DCT (101684393).
  5,6-Dihydroxyindole-2-carboxylate => 5,6-Indolequinone-2-carboxylic acid. 2 5,6-Dihydroxyindole-2-carboxylate + Oxygen <=> 2 5,6-Indolequinone-2-carboxylic acid + 2 H2O (R08965, EC 1.14.18.-). Catalysed by tyrosinase-related protein 1: TYRP1 (101676363).
  5,6-Dihydroxyindole => Indole-5,6-quinone. 2 5,6-Dihydroxyindole + Oxygen <=> 2 Indole-5,6-quinone + 2 H2O (R04884, EC 1.14.18.1). Catalysed by tyrosinase: TYR.
  L-Tyrosine => Tyramine. L-Tyrosine <=> Tyramine + CO2 (R00736, EC 4.1.1.28). Catalysed by aromatic-L-amino-acid/L-tryptophan decarboxylase: DDC.
  Tyramine => 4-Hydroxyphenylacetaldehyde. Tyramine + H2O + Oxygen <=> 4-Hydroxyphenylacetaldehyde + Ammonia + Hydrogen peroxide (R02382, EC 1.4.3.21, 1.4.3.4). Catalysed by monoamine oxidase: 101673386, MAOB (101680167); primary-amine oxidase: AOC2 (101678943), AOC3 (101676275).
  4-Hydroxyphenylacetaldehyde <=> 4-Hydroxyphenylacetate. 4-Hydroxyphenylacetaldehyde + NAD+ + H2O <=> 4-Hydroxyphenylacetate + NADH + H+ (R02695, EC 1.2.1.5). Catalysed by aldehyde dehydrogenase (NAD(P)+): 101678783, ALDH3B1, 101674738, 101681091, 101688306, ALDH3A1.
  3-Fumarylpyruvate => Pyruvate + Fumarate. 3-Fumarylpyruvate + H2O <=> Fumarate + Pyruvate (R01085, EC 3.7.1.5). Catalysed by acylpyruvate hydrolase: FAHD1 (101684015).
  Gentisate aldehyde => 2,5-Dihydroxybenzoate. 2,5-Dihydroxybenzoate + Hydrogen peroxide <=> Gentisate aldehyde + Oxygen + H2O (R02657, EC 1.2.3.1). Catalysed by aldehyde oxidase: 101693479, AOX1 (101694323).
  4-Hydroxyphenylacetaldehyde <=> 4-Hydroxyphenylacetate. 4-Hydroxyphenylacetaldehyde + NADP+ + H2O <=> 4-Hydroxyphenylacetate + NADPH + H+ (R02697, EC 1.2.1.5). Catalysed by aldehyde dehydrogenase (NAD(P)+): 101678783, ALDH3B1, 101674738, 101681091, 101688306, ALDH3A1.
  L-Tyrosine => Dopaquinone. 3,4-Dihydroxy-L-phenylalanine + L-Tyrosine + Oxygen <=> Dopaquinone + 3,4-Dihydroxy-L-phenylalanine + H2O (R02078, EC 1.14.18.1). Catalysed by tyrosinase: TYR.
  3-(4-Hydroxyphenyl)pyruvate <=> 2-Hydroxy-3-(4-hydroxyphenyl)propenoate (R03342, EC 5.3.2.1). Catalysed by phenylpyruvate tautomerase: MIF (101686697).
  Dopamine => 3,4-Dihydroxyphenylacetaldehyde. Dopamine + H2O + Oxygen <=> 3,4-Dihydroxyphenylacetaldehyde + Ammonia + Hydrogen peroxide (R04300, EC 1.4.3.21, 1.4.3.4). Catalysed by monoamine oxidase: 101673386, MAOB; primary-amine oxidase: AOC2, AOC3.
  Dopamine => 3-Methoxytyramine. S-Adenosyl-L-methionine + Dopamine <=> S-Adenosyl-L-homocysteine + 3-Methoxytyramine (R04301, EC 2.1.1.6). Catalysed by catechol O-methyltransferase: COMT, LRTOMT.
  3-Methoxytyramine => 3-Methoxy-4-hydroxyphenylacetaldehyde. 3-Methoxytyramine + H2O + Oxygen <=> 3-Methoxy-4-hydroxyphenylacetaldehyde + Hydrogen peroxide + Ammonia (R04890, EC 1.4.3.4). Catalysed by monoamine oxidase: 101673386, MAOB.
  3-Methoxy-4-hydroxyphenylacetaldehyde => Homovanillate. 3-Methoxy-4-hydroxyphenylacetaldehyde + NAD+ + H2O <=> Homovanillate + NADH + H+ (R04888, EC 1.2.1.5). Catalysed by aldehyde dehydrogenase (NAD(P)+): 101678783, ALDH3B1, 101674738, 101681091, 101688306, ALDH3A1.
  3-Methoxy-4-hydroxyphenylacetaldehyde => Homovanillate. 3-Methoxy-4-hydroxyphenylacetaldehyde + NADP+ + H2O <=> Homovanillate + NADPH + H+ (R04889, EC 1.2.1.5). Catalysed by aldehyde dehydrogenase (NAD(P)+): 101678783, ALDH3B1, 101674738, 101681091, 101688306, ALDH3A1.
  L-Noradrenaline => 3,4-Dihydroxymandelaldehyde. L-Noradrenaline + H2O + Oxygen <=> 3,4-Dihydroxymandelaldehyde + Ammonia + Hydrogen peroxide (R02532, EC 1.4.3.4). Catalysed by monoamine oxidase: 101673386, MAOB.
  3,4-Dihydroxymandelaldehyde <=> 3,4-Dihydroxymandelate. 3,4-Dihydroxymandelaldehyde + NAD+ + H2O <=> 3,4-Dihydroxymandelate + NADH + H+ (R04882, EC 1.2.1.5). Catalysed by aldehyde dehydrogenase (NAD(P)+): 101678783, ALDH3B1, 101674738, 101681091, 101688306, ALDH3A1.
  3,4-Dihydroxymandelate <=> 3-Methoxy-4-hydroxymandelate. S-Adenosyl-L-methionine + 3,4-Dihydroxymandelate <=> S-Adenosyl-L-homocysteine + 3-Methoxy-4-hydroxymandelate (R04887, EC 2.1.1.6). Catalysed by catechol O-methyltransferase: COMT, LRTOMT.
  3,4-Dihydroxymandelaldehyde <=> 3,4-Dihydroxymandelate. 3,4-Dihydroxymandelaldehyde + NADP+ + H2O <=> 3,4-Dihydroxymandelate + NADPH + H+ (R04883, EC 1.2.1.5). Catalysed by aldehyde dehydrogenase (NAD(P)+): 101678783, ALDH3B1, 101674738, 101681091, 101688306, ALDH3A1.
  L-Noradrenaline => L-Normetanephrine. S-Adenosyl-L-methionine + L-Noradrenaline <=> S-Adenosyl-L-homocysteine + L-Normetanephrine (R02534, EC 2.1.1.6). Catalysed by catechol O-methyltransferase: COMT, LRTOMT.
  L-Normetanephrine => 3-Methoxy-4-hydroxyphenylglycolaldehyde. L-Normetanephrine + H2O + Oxygen <=> 3-Methoxy-4-hydroxyphenylglycolaldehyde + Ammonia + Hydrogen peroxide (R04893, EC 1.4.3.4). Catalysed by monoamine oxidase: 101673386, MAOB.
  3-Methoxy-4-hydroxyphenylglycolaldehyde => 3-Methoxy-4-hydroxymandelate. 3-Methoxy-4-hydroxyphenylglycolaldehyde + NAD+ + H2O <=> 3-Methoxy-4-hydroxymandelate + NADH + H+ (R04891, EC 1.2.1.5). Catalysed by aldehyde dehydrogenase (NAD(P)+): 101678783, ALDH3B1, 101674738, 101681091, 101688306, ALDH3A1.
  3-Methoxy-4-hydroxyphenylglycolaldehyde => 3-Methoxy-4-hydroxymandelate. 3-Methoxy-4-hydroxyphenylglycolaldehyde + NADP+ + H2O <=> 3-Methoxy-4-hydroxymandelate + NADPH + H+ (R04892, EC 1.2.1.5). Catalysed by aldehyde dehydrogenase (NAD(P)+): 101678783, ALDH3B1, 101674738, 101681091, 101688306, ALDH3A1.
  L-Adrenaline => 3,4-Dihydroxymandelaldehyde. L-Adrenaline + H2O + Oxygen <=> 3,4-Dihydroxymandelaldehyde + Methylamine + Hydrogen peroxide (R02919, EC 1.4.3.4). Catalysed by monoamine oxidase: 101673386, MAOB.
  L-Adrenaline => L-Metanephrine. S-Adenosyl-L-methionine + L-Adrenaline <=> S-Adenosyl-L-homocysteine + L-Metanephrine (R02920, EC 2.1.1.6). Catalysed by catechol O-methyltransferase: COMT, LRTOMT.
  L-Metanephrine => 3-Methoxy-4-hydroxyphenylglycolaldehyde. L-Metanephrine + H2O + Oxygen <=> 3-Methoxy-4-hydroxyphenylglycolaldehyde + Hydrogen peroxide + Methylamine (R04894, EC 1.4.3.4). Catalysed by monoamine oxidase: 101673386, MAOB.
  3,4-Dihydroxyphenylethyleneglycol <=> 3,4-Dihydroxymandelaldehyde. 3,4-Dihydroxyphenylethyleneglycol + NAD+ <=> 3,4-Dihydroxymandelaldehyde + NADH + H+ (R04880, EC 1.1.1.1). Catalysed by S-(hydroxymethyl)glutathione dehydrogenase / alcohol dehydrogenase: ADH5 (101689771); alcohol dehydrogenase 1/7: 101688444; alcohol dehydrogenase 6: 101689189; alcohol dehydrogenase 4: ADH4 (101689481).
  3,4-Dihydroxyphenylethyleneglycol => 3-Methoxy-4-hydroxyphenylethyleneglycol. S-Adenosyl-L-methionine + 3,4-Dihydroxyphenylethyleneglycol <=> S-Adenosyl-L-homocysteine + 3-Methoxy-4-hydroxyphenylethyleneglycol (R04881, EC 2.1.1.6). Catalysed by catechol O-methyltransferase: COMT, LRTOMT.

Compounds on the reference map, across all species
Pyruvate; Succinate; L-Tyrosine; Fumarate; Phenol; Acetoacetate; Succinate semialdehyde; 3,4-Dihydroxy-L-phenylalanine; Tyramine; Hydroquinone; Homogentisate; L-Noradrenaline; 2,5-Dihydroxybenzoate; 4-Hydroxyphenylacetate; L-Adrenaline; 4-Coumarate; Dopaquinone; 4-Maleylacetoacetate; 3,5-Diiodo-L-tyrosine; 4-Fumarylacetoacetate; 3,4-Dihydroxyphenylacetate; 3-(4-Hydroxyphenyl)pyruvate; Maleic acid; L-Dopachrome; Thyroxine; Rosmarinate; Maleylpyruvate; N-Methyltyramine; Triiodothyronine; 3-Fumarylpyruvate; 3-Iodo-L-tyrosine; 2-Oxohept-3-enedioate; 4-Chlorophenylacetate; Dopamine; 4-Hydroxyphenylacetaldehyde; (R)-3-(4-Hydroxyphenyl)lactate; 3,4-Dihydroxyphenylacetaldehyde; 3-(3,4-Dihydroxyphenyl)pyruvate; 5-Carboxy-2-oxohept-3-enedioate; 5,6-Dihydroxyindole-2-carboxylate; 5-Carboxymethyl-2-hydroxymuconate; 3-Amino-3-(4-hydroxyphenyl)propanoate; 2-Hydroxy-5-carboxymethylmuconate semialdehyde; 4-(L-Alanin-3-yl)-2-hydroxy-cis,cis-muconate 6-semialdehyde; 5-(L-Alanin-3-yl)-2-hydroxy-cis,cis-muconate 6-semialdehyde; 4-Hydroxyphenylacetyl-CoA; 2-Hydroxy-3-(4-hydroxyphenyl)propenoate; 3,4-Dihydroxyphenylethyleneglycol; 3,4-Dihydroxymandelaldehyde; 5,6-Dihydroxyindole; Indole-5,6-quinone; 3,4-Dihydroxymandelate; 3-Methoxy-4-hydroxyphenylacetaldehyde; Homovanillate; 3-Methoxy-4-hydroxyphenylglycolaldehyde; 3-Methoxy-4-hydroxymandelate; Gentisate aldehyde; 3-Methoxytyramine; L-Metanephrine; L-Normetanephrine; 3-Hydroxyphenylacetate; 3-Methoxy-4-hydroxyphenylethyleneglycol; 4-Hydroxyphenylacetylglutamic acid; p-Hydroxyphenylacetylglycine; 2-Hydroxyhepta-2,4-dienedioate; 2-Carboxy-2,3-dihydro-5,6-dihydroxyindole; 4-Hydroxyphenylethanol; Salidroside; Stizolobate; Stizolobinate; Hordenine; 2,4-Dihydroxyhept-2-enedioate; 3,4-Dihydroxyphenylpropanoate; Cysteinyldopa; Phaeomelanin; Eumelanin; 5,6-Indolequinone-2-carboxylic acid; (R)-3-(3,4-Dihydroxyphenyl)lactate

Name of this pathway: Tyrosine metabolism - Mustela putorius furo (domestic ferret)
KEGG pathway mpuf00350
Class: Metabolism > Amino acid metabolism

Modules complete in this genome
  Thyroid hormone biosynthesis, tyrosine => triiodothyronine/thyroxine (M00043)
  Catecholamine biosynthesis, tyrosine => dopamine => noradrenaline => adrenaline (M00042)
  Tyrosine degradation, tyrosine => homogentisate (M00044)

Related pathways
  Citrate cycle (TCA cycle); Phenylalanine metabolism; Phenylalanine, tyrosine and tryptophan biosynthesis; Pyruvate metabolism; Butanoate metabolism
